EMBL GEMs Ornithinimicrobium pekingense DSM 21552: Arginine and proline metabolism
Organism: Ornithinimicrobium pekingense DSM 21552
20 reactions and 17 genes.
The model file names no subsystems; reactions are grouped by the subsystem or pathway that their identifiers have in BiGG, VMH, KEGG or MetaCyc, so a group may be only a fragment of its pathway.

- H2O + L-Prolinylglycine -> Glycine + L-Proline in the cytosol. Aminopeptidase (pro-gly), encoded by WP_022921447.1.
- FAD + L-Proline -> 1-Pyrroline-5-carboxylate + FADH2 + H+ in the cytosol. Proline dehydrogenase (EC 1.5.99.8), encoded by WP_022920889.1.
- 1-Pyrroline-5-carboxylate + 2 H2O + NAD+ -> L-Glutamate + H+ + NADH in the cytosol. 1-pyrroline-5-carboxylate dehydrogenase (EC 1.5.1.12), encoded by WP_029202843.1.
- ATP + L-Glutamate -> ADP + L-Glutamate 5-phosphate in the cytosol. Glutamate 5-kinase (EC 2.7.2.11), encoded by WP_022920705.1.
- L-Glutamate 5-phosphate + H+ + NADPH -> L-Glutamate 5-semialdehyde + NADP+ + Phosphate in the cytosol. Glutamate-5-semialdehyde dehydrogenase (EC 1.2.1.41), encoded by WP_022920706.1.
- L-Glutamate 5-semialdehyde -> 1-Pyrroline-5-carboxylate + H+ + H2O in the cytosol. L-glutamate 5-semialdehyde dehydratase (spontaneous), spontaneous (no gene).
- 1-Pyrroline-5-carboxylate + 2 H+ + NADPH -> NADP+ + L-Proline in the cytosol. Pyrroline-5-carboxylate reductase (EC 1.5.1.2), encoded by WP_022920888.1.
- 1-Pyrroline-5-carboxylate + 2 H+ + NADH -> NAD+ + L-Proline in the cytosol. Pyrroline-5-carboxylate reductase(nadh) (EC 1.5.99.8), encoded by WP_022920888.1.
- L-Glutamate 5-phosphate + H+ + NADH -> L-Glutamate 5-semialdehyde + NAD+ + Phosphate in the cytosol. Glutamate 5 semialdehyde dehydrogenase (EC 1.2.1.41), encoded by WP_022920706.1.
- 2 ATP + L-Glutamine + H2O + Bicarbonate -> 2 ADP + Carbamoyl phosphate + L-Glutamate + 2 H+ + Phosphate in the cytosol. Carbamoyl-phosphate synthase (glutamine-hydrolysing) (EC 6.3.5.5), encoded by WP_022921889.1 or WP_084617414.1.
- Carbamoyl phosphate + Ornithine <-> L-Citrulline + H+ + Phosphate in the cytosol. Ornithine carbamoyltransferase (EC 2.1.3.3), encoded by WP_084617550.1.
- L-Aspartate + ATP + L-Citrulline -> AMP + N(omega)-(L-Arginino)succinate + H+ + Diphosphate in the cytosol. Argininosuccinate synthase (EC 6.3.4.5), encoded by WP_022919852.1.
- N(omega)-(L-Arginino)succinate <-> L-Arginine + Fumarate in the cytosol. Argininosuccinate lyase (EC 4.3.2.1), encoded by WP_022919852.1 or WP_022920823.1.
- Ornithine -> Ammonium + L-Proline in the cytosol. Ornithine cyclodeaminase (EC 4.3.1.12), encoded by WP_022921322.1.
- 2-Oxoglutarate + Ornithine -> L-Glutamate + L-Glutamate 5-semialdehyde in the cytosol. Ornithine transaminase (EC 2.6.1.13), encoded by WP_022919872.1.
- 2-Oxoglutarate + Putrescine -> 4-Aminobutanal + L-Glutamate in the cytosol. Putrescine Transaminase (EC 2.6.1.82), encoded by WP_022922700.1.
- 4-Aminobutanal + H2O + NAD+ -> 4-Aminobutanoate + 2 H+ + NADH in the cytosol. Aminobutyraldehyde dehydrogenase (EC 1.2.1.3), encoded by WP_029202777.1.
- 4-Aminobutanoate + 2-Oxoglutarate -> L-Glutamate + Succinic semialdehyde in the cytosol. 4-aminobutyrate transaminase (EC 2.6.1.19), encoded by WP_022922700.1.
- H2O + NAD+ + Succinic semialdehyde -> 2 H+ + NADH + Succinate in the cytosol. Succinate-semialdehyde dehydrogenase (NAD) (EC 1.2.1.24), encoded by WP_022922350.1 or WP_022922701.1.
- H2O + NADP+ + Succinic semialdehyde -> 2 H+ + NADPH + Succinate in the cytosol. Succinate-semialdehyde dehydrogenase (NADP) (EC 1.2.1.79), encoded by WP_022922701.1.